Pathway: Other glycan degradation - Lodderomyces elongisporus
KEGG pathway lel00511
Organism: Lodderomyces elongisporus (Eukaryotes > Fungi > Ascomycetes > Pichiomycetes)
Genes are placed on KEGG's reference pathway by orthology. The organism may not use every step.
Class: Metabolism > Glycan biosynthesis and metabolism

Genes:
* HEX1 (PVL30_004510): woronin body major protein [K12373; EC 3.2.1.52]
* AMS1 (PVL30_004443): Glycoside hydrolase, 38 vacuolar alpha mannosidase [K01191; EC 3.2.1.24]
* PVL30_000102: uncharacterized protein [K01192; EC 3.2.1.25]
